Sealing of the nuclear envelope (NE) by ESCRT-III

Organism: Xenopus tropicalis
Source: Reactome R-XTR-9668328

Inferred computationally, by protein orthology, from the curated human pathway; names of forms and residue numbers follow that pathway's proteins.

Part of: Nuclear Envelope (NE) Reassembly

Evidence (PubMed): 27703243, 29119545

Steps in order:

Step 1: SPAST (spastin) binds the IST1 subunit of ESCRT-III at the sites of microtubule attachment to chromatin
Inputs: LEM2D:ESCRT-III:IST1:CC2D1B [nuclear envelope] + SPAST [cytosol]
Outputs: LEM2D:ESCRT-III:IST1:CC2D1B:SPAST [nuclear envelope]
Where:
  LEM2D:ESCRT-III:IST1:CC2D1B = complex of CC2D1B, LEMD2:ESCRT-III:IST1
  LEMD2:ESCRT-III:IST1 = complex of Ghost homologue of LEMD2, IST1, ESCRT-III
  ESCRT-III = complex of CHMP3, CHMP6, CHMP4, CHMP2, Ghost homologue of CHMP7
  CHMP4 = any of CHMP4B, CHMP4C
  CHMP2 = any of CHMP2A, CHMP2B
  LEM2D:ESCRT-III:IST1:CC2D1B:SPAST = complex of LEM2D:ESCRT-III:IST1:CC2D1B, SPAST
Evidence (PubMed): 26040712
Next: step 2, step 3

Step 2: SPAST (spastin) mediates the severing of microtubules at chromosome attachment sites
Inputs: H2O + ATP + Microtubule
Outputs: ADP + 13 alpha-beta tubulin dimer + Pi
Compartment: cytosol
Enzyme or catalyst: LEM2D:ESCRT-III:IST1:CC2D1B:SPAST [nuclear envelope], microtubule severing ATPase activity (active unit: SPAST) (EC 5.6.1.1)
Where:
  Microtubule = complex of 13 Microtubule protofilament
  alpha-beta tubulin dimer = complex of beta-tubulin:GDP, alpha-tubulin:GTP
  beta-tubulin:GDP = complex of GDP, beta-tubulin
  beta-tubulin = any of TUBB3, Homologues of TUBB4A, TUBB4B, tubb2b, TUBB1, TUBB6
  Homologues of TUBB4A = any of tubb4b, TUBB4A
  alpha-tubulin:GTP = complex of GTP, alpha-tubulin
  alpha-tubulin = any of TUBA1B, TUBA1C, TUBA4A, Homologues of TUBA8
  Homologues of TUBA8 = any of tuba5, tubal3
Evidence (PubMed): 26040712, 30513301
Next: step 3

Step 3: VPS4 binds ESCRT-III assemblies at nuclear envelope (NE) fenestrations
Inputs: LEM2D:ESCRT-III:IST1:CC2D1B:SPAST [nuclear envelope] + VPS4A [cytosol]
Outputs: LEM2D:ESCRT-III:IST1:CC2D1B:SPAST:VPS4A [nuclear envelope]
Where:
  LEM2D:ESCRT-III:IST1:CC2D1B:SPAST:VPS4A = complex of LEM2D:ESCRT-III:IST1:CC2D1B:SPAST, VPS4A
Evidence (PubMed): 26040712

Genes (21): cc2d1b, chmp2a, chmp2b, chmp3, chmp4b, chmp4c, chmp6, ist1, spast, tuba1b, tuba1c, tuba4a, tuba5, tubal3, tubb1, tubb2b, tubb3, tubb4a, tubb4b, tubb6, vps4a